Target: TRPM2
Organism: Homo sapiens
Evidence: text mining, prediction, high-throughput screens or automatic expansion of pathway diagrams; not curated as such by hand
Identifier: O94759
Protein name: Transient receptor potential cation channel subfamily M member 2

Text-mined or predicted regulation:
1. Transcription factors without a cited paper, each regulates transcription of TRPM2: CEBPA, CTCF, E2F4, EGR1, ESR1, ETS1, FOS, FOXA1, GATA3, STAT1, TFAP2C [PAZAR, DoRothEA confidence D]; E2F2 [RegNetwork, TRED, DoRothEA confidence D]; HNF4A [JASPAR, PAZAR, DoRothEA confidence C]; LYL1 [ARACNe-GTEx, ReMap, DoRothEA confidence C]; MYC [ENCODE-proximal]; NR2F1 [ReMap, DoRothEA confidence D]; VDR, ZNF263 [HOCOMOCO, PAZAR, DoRothEA confidence C]